Molybdopterin biosynthesis in Kluyvera genomosp. 2

Class: Cofactor biosynthesis. Proteins placed by automatic annotation (unreviewed entries).

Member: molybdopterin synthase (EC 2.8.1.12). Genes: C8256_03070 (A0A2T2Y6I8)
  2 [molybdopterin-synthase sulfur-carrier protein]-C-terminal-Gly-aminoethanethioate + cyclic pyranopterin phosphate + H2O = molybdopterin + 2 [molybdopterin-synthase sulfur-carrier protein]-C-terminal Gly-Gly + 2 H(+) [RHEA:26333]
Member: molybdopterin adenylyltransferase (EC 2.7.7.75). Genes: C8256_06975 (A0A2T2Y4C3)
  molybdopterin + ATP + H(+) = adenylyl-molybdopterin + diphosphate [RHEA:31331]
Member: molybdopterin molybdotransferase (EC 2.10.1.1). Genes: C8256_02795 (A0A2T2Y6D5)
  adenylyl-molybdopterin + molybdate = Mo-molybdopterin + AMP + H(+) [RHEA:35047]
Member: GTP 3',8-cyclase (EC 4.1.99.22). Genes: moaA (C8256_03090, A0A2T2Y6K2)
  GTP + AH2 + S-adenosyl-L-methionine = (8S)-3',8-cyclo-7,8-dihydroguanosine 5'-triphosphate + 5'-deoxyadenosine + L-methionine + A + H(+) [RHEA:49576]
Member: cyclic pyranopterin monophosphate synthase (EC 4.6.1.17). Genes: moaC (C8256_03080, A0A2T2Y6J1)
  (8S)-3',8-cyclo-7,8-dihydroguanosine 5'-triphosphate = cyclic pyranopterin phosphate + diphosphate [RHEA:49580]
Other members. Genes: moaD (C8256_03075, A0A2T2Y6I3), moaB (C8256_03085, A0A2T2Y6S5)
